EMBL GEMs Pectobacterium carotovorum subsp carotovorum PC1: Glyoxylate and dicarboxylate metabolism
Organism: Pectobacterium carotovorum subsp carotovorum PC1
3 reactions and 3 genes.
The model file names no subsystems; reactions are grouped by the subsystem or pathway that their identifiers have in BiGG, VMH, KEGG or MetaCyc, so a group may be only a fragment of its pathway.

1. Glycolate oxidase, EC 1.1.3.15
   Glycolate + O2 → Glyoxylate + Hydrogen peroxide  (cytosol)
   Genes: WP_015840664.1

2. Glyoxylate oxidase
   Glyoxylate + H2O + NAD+ → 2 H+ + NADH + Oxalate  (cytosol)
   Genes: WP_015842244.1 or WP_043881979.1

3. Serine-glyoxilate aminotransferase, EC 2.6.1.45
   Glyoxylate + L-Serine ⇌ Glycine + Hydroxypyruvate  (cytosol)

Genes: WP_015842244.1, WP_043881979.1, WP_015840664.1